# Protein biosynthesis > aminoacyl-tRNA synthetase activities > glycine-tRNA ligase

Organism: Spirodela polyrhiza
Source: MapMan bin assignment (PLAZA 5.0)

Genes assigned to this bin (3):
- Spipo0G0017000
- Spipo11G0021300
- Spipo5G0068600

Identifier: 17.2.9
Parent bin: Protein biosynthesis > aminoacyl-tRNA synthetase activities
